# Thielavia hyrcaniae CBS 757.83 v1 (Thihy1)

Carbohydrate-active enzymes of this genome, by CAZy family (JGI protein ids).
Taxonomy ID: 1384584
Lineage: cellular organisms; Eukaryota; Opisthokonta; Fungi; Dikarya; Ascomycota; saccharomyceta; Pezizomycotina; leotiomyceta; sordariomyceta; Sordariomycetes; Sordariomycetidae; Sordariales; Chaetomiaceae; Parathielavia; Parathielavia hyrcaniae
PMID: 37820761
Glycoside Hydrolases (GH) in 191 proteins; GlycosylTransferases (GT) in 92 proteins; Polysaccharide Lyases (PL) in 19 proteins; Carbohydrate Esterases (CE) in 28 proteins; Auxiliary Activitys (AA) in 64 proteins; Carbohydrate-Binding Modules (CBM) in 78 proteins

GH1 (2): 415699; 480254
GH2 (5): 478083; 526134; 459072; 458007; 475103
GH3 (11): 513980; 437624; 430901; 527943; 432662; 418676; 445910; 95408; 517334; 512846; 434479
GH5 (6): 462175; 500537; 518105; 503288; 500322; 526096
GH6 (2): 521047; 451921
GH6+CBM1 (1): 432156
GH7 (2): 527913; 502348
GH7+CBM1 (1): 433296
GH10 (3): 345517; 417209; 490211
GH10+CBM1 (1): 501620
GH11 (2): 449609; 517951
GH11+CBM1 (1): 492519
GH12 (1): 430692
GH13 (6): 482674; 496559; 507205; 71905; 437313; 559091
GH13+GH133 (1): 499065
GH13+GT5 (2): 475793; 72099
GH15 (1): 485946
GH15+CBM20 (1): 425458
GH16 (11): 133449; 389834; 470883; 542244; 407035; 432032; 517494; 422164; 469907; 424368; 421777
GH17 (4): 493968; 489160; 422449; 566687
GH18 (9): 504790; 526540; 249481; 517572; 563984; 537880; 413754; 500848; 561277
GH18+CBM1 (1): 434415
GH18+CBM50 (1): 506345
GH20 (1): 492313
GH24 (1): 447071
GH27 (2): 489489; 429969
GH28 (1): 525478
GH31 (7): 528215; 495242; 518280; 488824; 433513; 459880; 493488
GH36 (1): 433059
GH37 (2): 416112; 442273
GH38 (1): 520672
GH43 (6): 426870; 501102; 324567; 559811; 514743; 501392
GH43+CBM35 (2): 546537; 471686
GH43+CBM91 (2): 445621; 481470
GH45 (1): 506802
GH45+CBM1 (1): 518044
GH47 (8): 507905; 501259; 508424; 463164; 457631; 463594; 548909; 425233
GH51 (2): 71207; 434918
GH53 (1): 303109
GH55 (8): 514531; 417799; 507013; 554251; 501989; 568366; 427631; 484991
GH62 (1): 527228
GH62+CBM1 (1): 516143
GH63 (1): 556680
GH67 (1): 498694
GH71 (4): 69453; 429816; 104162; 459573
GH71+CBM24+CBM24+CBM24 (6): 458273; 489668; 510909; 199553; 485072; 490629
GH71+CBM24+CBM24+CBM24+CBM24 (1): 437021
GH71+CBM24+CBM24+CBM24+CBM24+GH18 (1): 489014
GH71+CBM24+CBM24+CBM24+GH18 (1): 489013
GH72 (3): 228610; 493878; 420376
GH72+CBM43 (1): 451837
GH74+CBM1 (1): 421952
GH75 (1): 518916
GH76 (7): 473511; 497430; 498509; 419040; 513668; 415092; 458926
GH78 (1): 501308
GH81 (1): 484798
GH92 (2): 473008; 272115
GH93 (2): 501722; 420648
GH94 (1): 425979
GH105 (1): 501904
GH115 (1): 485218
GH125 (3): 518027; 505202; 492276
GH128 (2): 73815; 423558
GH131+CBM1 (1): 495164
GH132 (2): 487393; 429508
GH134 (1): 501474
GH152 (1): 422688
GH154 (1): 493133
GHnc (6): 418805; 486403; 431289; 487878; 492442; 94230
GT1 (9): 433681; 503548; 490661; 510489; 428565; 487780; 424669; 500916; 454263
GT2 (14): 518626; 498441; 248644; 509071; 431272; 506885; 472308; 486734; 494220; 433320; 426728; 484629; 504230; 286449
GT3 (1): 418652
GT4 (6): 558585; 526617; 228530; 507138; 499476; 423267
GT8 (1): 418526
GT15 (4): 493461; 205767; 450227; 523094
GT20 (3): 508943; 431858; 431662
GT21 (1): 452921
GT22 (4): 520617; 490986; 474827; 520234
GT24 (1): 525094
GT31 (2): 426119; 497434
GT32 (5): 505932; 484019; 517269; 499606; 361461
GT33 (1): 421506
GT34 (2): 558807; 495396
GT35 (1): 167813
GT39 (3): 423145; 448896; 494845
GT41 (1): 504675
GT48 (1): 509876
GT50 (1): 499112
GT55 (1): 517718
GT57 (3): 512311; 414660; 416135
GT58 (1): 516320
GT59 (1): 560495
GT62 (3): 180959; 441298; 494008
GT66 (1): 498005
GT69 (6): 437416; 501292; 499462; 524874; 560554; 508542
GT71 (2): 490681; 517679
GT76 (1): 422150
GT90 (4): 414401; 295335; 463187; 469017
GTnc (6): 495691; 418800; 471766; 417959; 487567; 500777
PL1 (5): 459439; 466505; 449449; 468921; 421885
PL1+CBM1 (1): 493955
PL3 (6): 431885; 511354; 568940; 479960; 426463; 509612
PL3+CBM1 (1): 528230
PL4 (2): 437192; 527987
PL9 (1): 477757
PL11 (1): 527889
PL26 (1): 488320
PL42 (1): 569328
CE1 (1): 423358
CE1+CBM1 (2): 426194; 431619
CE2 (1): 489703
CE3 (1): 455227
CE3+CBM1 (1): 501394
CE4 (3): 433959; 496519; 514642
CE5 (5): 502049; 569025; 488404; 361102; 489785
CE5+CBM1 (1): 479230
CE8 (1): 560514
CE9 (1): 494639
CE12 (3): 566410; 449653; 490138
CE15 (1): 515095
CE16 (1): 105844
CEnc (2): 551629; 480826
CEnc+CBM1 (1): 511855
AA1 (6): 487650; 468473; 566977; 437489; 534427; 508891
AA2 (2): 97714; 492350
AA3 (9): 517569; 267204; 531217; 432857; 494701; 493535; 436650; 431516; 455234
AA5 (1): 136400
AA6 (1): 499304
AA8 (3): 502317; 422662; 490507
AA8+AA3 (1): 455448
AA8+AA3+CBM1 (1): 415149
AA9 (21): 172349; 422287; 481687; 493267; 430252; 516045; 161129; 498656; 430695; 477082; 60215; 474623; 501770; 489591; 434148; 437636; 511842; 461478; 428463; 515556; 557065
AA9+CBM1 (7): 479465; 483830; 427926; 517638; 429608; 430612; 498320
AA11 (5): 386116; 513566; 562458; 485352; 431305
AA12 (2): 432808; 467950
AA13+CBM20 (1): 510470
AA16 (2): 566017; 413748
CBM1 (3): 432013; 489366; 568678
CBM1+CE15 (1): 489102
CBM1+CE16 (1): 425940
CBM1+GH10 (1): 47705
CBM1+GH5 (1): 499026
CBM1+GH6 (1): 433698
CBM18 (2): 60222; 504287
CBM18+CBM18+CBM18 (1): 479345
CBM18+CBM18+CBM18+CBM18+CBM18+CBM18+CBM18+CBM18+CBM18+CBM18 (1): 457126
CBM18+CBM18+GH18 (2): 501698; 489265
CBM18+CE4+CBM18 (1): 520063
CBM18+GH16 (1): 205120
CBM21 (1): 434521
CBM24 (1): 500166
CBM35+GH26 (1): 476898
CBM48 (1): 428598
CBM48+GH13 (1): 486370
CBM50 (8): 413963; 532881; 565383; 510624; 489041; 502447; 433497; 433516
CBM50+CBM18+GH18 (1): 561315
CBM50+CBM50+CBM18+GH18 (1): 568530
CBM50+CBM50+CBM50 (2): 499046; 527574
CBM50+CBM50+CBM50+CBM50+CBM50 (1): 364558
CBMnc (1): 492935